Molybdopterin biosynthesis in Actinosynnema pretiosum

Class: Cofactor biosynthesis. Proteins placed by automatic annotation (unreviewed entries).

Member: molybdopterin molybdotransferase (EC 2.10.1.1). Genes: CNX65_03120 (A0A290Z077), CNX65_02220 (A0A290ZFW6)
  adenylyl-molybdopterin + molybdate = Mo-molybdopterin + AMP + H(+) [RHEA:35047]
Member: GTP 3',8-cyclase (EC 4.1.99.22). Genes: moaA (CNX65_02390, A0A290YZS2)
  GTP + AH2 + S-adenosyl-L-methionine = (8S)-3',8-cyclo-7,8-dihydroguanosine 5'-triphosphate + 5'-deoxyadenosine + L-methionine + A + H(+) [RHEA:49576]
Member: cyclic pyranopterin monophosphate synthase (EC 4.6.1.17). Genes: moaC (CNX65_02365, A0A290YZU8)
  (8S)-3',8-cyclo-7,8-dihydroguanosine 5'-triphosphate = cyclic pyranopterin phosphate + diphosphate [RHEA:49580]
Other members. Genes: CNX65_02370 (A0A290ZG31)
